Protein lipoylation via endogenous pathway in Parvibium lacunae

Class: Protein modification. Proteins placed by automatic annotation (unreviewed entries).

Sub-pathway: protein N(6)-(lipoyl)lysine from octanoyl-[acyl-carrier-protein]
Step 1 of 2: lipoyl(octanoyl) transferase (EC 2.3.1.181). Genes: lipB (DU000_07370, A0A368L521)
  octanoyl-[ACP] + L-lysyl-[protein] = N(6)-octanoyl-L-lysyl-[protein] + holo-[ACP] + H(+) [RHEA:17665]
Step 2 of 2: lipoyl synthase (EC 2.8.1.8). Genes: lipA (DU000_07365, A0A368L4W2)
  [[Fe-S] cluster scaffold protein carrying a second [4Fe-4S](2+) cluster] + N(6)-octanoyl-L-lysyl-[protein] + 2 oxidized [2Fe-2S]-[ferredoxin] + 2 S-adenosyl-L-methionine + 4 H(+) = [[Fe-S] cluster scaffold protein] + N(6)-[(R)-dihydrolipoyl]-L-lysyl-[protein] + 4 Fe(3+) + 2 hydrogen sulfide + 2 5'-deoxyadenosine + 2 L-methionine + 2 reduced [2Fe-2S]-[ferredoxin] [RHEA:16585]
